A KEGG organism pathway
Organism: Shigella flexneri NCTC1 (serotype 2a) (Prokaryotes > Bacteria > Enterobacteria > Shigella)
Genes are placed on KEGG's reference pathway by orthology. The organism may not use every step.

[Genes]
mfd (NCTC1_01172): transcription-repair coupling factor,Transcription-repair-coupling factor,transcription-repair coupling factor,Superfamily II DNA/RNA helicase required for DNA uptake (late competence protein),transcription-repair coupling factor,TRCF domain [K03723; EC 5.6.2.4]
uvrA (NCTC1_04509): excinuclease ABC subunit A,Excinuclease ABC subunit A,excinuclease ABC subunit A,Predicted ABC-type transport system involved in lysophospholipase L1 biosynthesis, ATPase component,excinuclease ABC subunit A,ABC transporter [K03701]
uvrB (NCTC1_00736): excinuclease ABC subunit B,Excinuclease ABC subunit B,excinuclease ABC subunit B,Superfamily II DNA/RNA helicase required for DNA uptake (late competence protein),excinuclease ABC subunit B,Ultra-violet resistance protein B [K03702]
uvrC (NCTC1_02127): excinuclease ABC subunit C,Excinuclease ABC subunit C,excinuclease ABC subunit C,Nuclease subunit of the excinuclease complex,excinuclease ABC subunit C,UvrC Helix-hairpin-helix N-terminal [K03703]
uvrD (NCTC1_04207): DNA-dependent helicase II,DNA helicase II,DNA-dependent helicase II,Superfamily I DNA and RNA helicases,DNA helicase II,UvrD/REP helicase [K03657; EC 5.6.2.4]
polA (NCTC1_04256): DNA polymerase I,DNA polymerase I,DNA polymerase I,DNA polymerase I-3'-5' exonuclease and polymerase domains,DNA polymerase I,DNA polymerase family A [K02335; EC 2.7.7.7]
ligA (NCTC1_02711): NAD-dependent DNA ligase LigA,DNA ligase,NAD-dependent DNA ligase LigA,3-methyladenine DNA glycosylase,DNA ligase, NAD-dependent,NAD-dependent DNA ligase adenylation domain [K01972; EC 6.5.1.2]
ligB (NCTC1_03981): DNA ligase B,DNA ligase B,NAD-dependent DNA ligase LigB,DNA ligase, NAD-dependent,NAD-dependent DNA ligase adenylation domain [K01972; EC 6.5.1.2]

The pathway described above: Nucleotide excision repair - Shigella flexneri NCTC1 (serotype 2a)
KEGG pathway sft03420
Class: Genetic Information Processing > Replication and repair
